Pyrimidine synthesis in Lachnospiraceae nov ERR1022402
Subsystem of AGORA2 Lachnospiraceae nov ERR1022402, a genome-scale metabolic model of Lachnospiraceae nov ERR1022402, version 2.01. It holds 12 reactions and 22 genes.
Reactions are grouped by the subsystem they have in other AGORA2 strains.

- 2 ATP + L-glutamine + H2O + Bicarbonate → 2 ADP + Carbamoyl phosphate + L-glutamate + 2 H+ + phosphate in the cytoplasm. Carbamoyl-Phosphate Synthase (Glutamine-Hydrolysing) (EC 6.3.5.5), encoded by ERR1022402.contigs.RAST.CDS.1359 and (ERR1022402.contigs.RAST.CDS.1358 or ERR1022402.contigs.RAST.CDS.2692). Rhea 18636; KEGG R00575; MetaNetX MNXR96485.
- L-aspartate + Carbamoyl phosphate → N-Carbamoyl-L-aspartate + H+ + phosphate in the cytoplasm. aspartate carbamoyltransferase (EC 2.1.3.2), encoded by ERR1022402.contigs.RAST.CDS.1739 or ERR1022402.contigs.RAST.CDS.1738. Rhea 20016; KEGG R01397; MetaNetX MNXR96080.
- (S)-dihydroorotate + H2O ⇌ N-Carbamoyl-L-aspartate + H+ in the cytoplasm. Dihydroorotase (EC 3.5.2.3), encoded by ERR1022402.contigs.RAST.CDS.2273 or ERR1022402.contigs.RAST.CDS.533. Rhea 24299; KEGG R01993; MetaNetX MNXR97428.
- ATP + L-glutamine + H2O + UTP → ADP + CTP + L-glutamate + 2 H+ + phosphate in the cytoplasm. CTP Synthase (Glutamine) (EC 6.3.4.2), encoded by ERR1022402.contigs.RAST.CDS.135. Rhea 26429; KEGG R00573; MetaNetX MNXR96945.
- (S)-dihydroorotate + Ubiquinone-8 → Orotate + Ubiquinol-8 in the cytoplasm. dihydoorotic acid dehydrogenase (quinone8) (EC 1.3.5.2), encoded by (ERR1022402.contigs.RAST.CDS.536 or ERR1022402.contigs.RAST.CDS.2269) and (ERR1022402.contigs.RAST.CDS.2270 or ERR1022402.contigs.RAST.CDS.535). MetaNetX MNXR68704.
- Orotate + 5-Phospho-alpha-D-ribose 1-diphosphate → Orotidine 5-phosphate + Diphosphate in the cytoplasm. Orotidine-5-phosphate pyrophosphate phosphoribosyltransferase (EC 2.4.2.10), encoded by ERR1022402.contigs.RAST.CDS.538. MetaNetX MNXR69599.
- H+ + Orotidine 5-phosphate → CO2 + UMP in the cytoplasm. Orotidine-5-Phosphate Decarboxylase (EC 4.1.1.23), encoded by ERR1022402.contigs.RAST.CDS.534. Rhea 11599; KEGG R00965; MetaNetX MNXR102190.
- (S)-dihydroorotate + Menaquinone 8 → Menaquinol 8 + Orotate in the cytoplasm. dihydroorotic acid (menaquinone-8) (EC 1.3.5.2), encoded by (ERR1022402.contigs.RAST.CDS.2269 or ERR1022402.contigs.RAST.CDS.536) and (ERR1022402.contigs.RAST.CDS.2270 or ERR1022402.contigs.RAST.CDS.535). MetaNetX MNXR26702.
- ATP + Uridine → ADP + H+ + UMP in the cytoplasm. Uridine Kinase (ATP:Uridine) (EC 2.7.1.213, 2.7.1.48), encoded by ERR1022402.contigs.RAST.CDS.759. KEGG R00964; MetaNetX MNXR105162.
- GTP + Uridine → GDP + H+ + UMP in the cytoplasm. uridine kinase (GTP:Uridine) (EC 2.7.1.48), encoded by ERR1022402.contigs.RAST.CDS.759. KEGG R00968; MetaNetX MNXR105163.
- ITP(3-) + Uridine → H+ + IDP(3-) + UMP in the cytoplasm. uridine kinase (ITP:Uridine) (EC 2.7.1.48), encoded by ERR1022402.contigs.RAST.CDS.759. KEGG R00970; MetaNetX MNXR105164.
- alpha-D-Ribose 5-phosphate + uracil ⇌ H2O + Pseudouridine 5-phosphate in the cytoplasm. yUMP synthetase (EC 4.2.1.70), encoded by (ERR1022402.contigs.RAST.CDS.2532 and (ERR1022402.contigs.RAST.CDS.1617 or ERR1022402.contigs.RAST.CDS.699)) or (ERR1022402.contigs.RAST.CDS.2614 and ERR1022402.contigs.RAST.CDS.2617 and (ERR1022402.contigs.RAST.CDS.2649 or ERR1022402.contigs.RAST.CDS.2393) and unknown genes. MetaNetX MNXR70083.